Organism: Priestia megaterium QM B1551. Proteins placed by automatic annotation (unreviewed entries).

Sub-pathway: D-xylulose 5-phosphate from L-arabinose (bacterial route)
Step 1 of 3: L-arabinose isomerase (EC 5.3.1.4). Genes: araA (BMQ_3540, D5E0R2)
  beta-L-arabinopyranose = L-ribulose [RHEA:14821]

Pathway: L-arabinose degradation via L-ribulose (carbohydrate degradation) in Priestia megaterium QM B1551.
